N(7)-methylguanine-tRNA biosynthesis in Paracoccus shanxieyensis

Class: tRNA modification. Proteins placed by automatic annotation (unreviewed entries).

Member: tRNA (guanine(46)-N(7))-methyltransferase (EC 2.1.1.33). Genes: trmB (GL284_08770, A0A6L6IVX6)
  guanosine(46) in tRNA + S-adenosyl-L-methionine = N(7)-methylguanosine(46) in tRNA + S-adenosyl-L-homocysteine [RHEA:42708]
